MapMan bin: Protein biosynthesis > ribosome biogenesis > large ribosomal subunit (LSU) > LSU processome > 60S ribosomal subunit cytoplasmic maturation
Species: Solanum tuberosum
Database: MapMan bin assignment (Mercator4 v7, UniTato)
Identifier: 17.1.2.2.3
Parent bin: Protein biosynthesis > ribosome biogenesis > large ribosomal subunit (LSU) > LSU processome
Child terms with annotated genes: Protein biosynthesis > ribosome biogenesis > large ribosomal subunit (LSU) > LSU processome > 60S ribosomal subunit cytoplasmic maturation > ribosome assembly GTPase *(LSG1) (1); Protein biosynthesis > ribosome biogenesis > large ribosomal subunit (LSU) > LSU processome > 60S ribosomal subunit cytoplasmic maturation > maturation factor *(REIL) (2); Protein biosynthesis > ribosome biogenesis > large ribosomal subunit (LSU) > LSU processome > 60S ribosomal subunit cytoplasmic maturation > maturation factor *(NSA2) (2); Protein biosynthesis > ribosome biogenesis > large ribosomal subunit (LSU) > LSU processome > 60S ribosomal subunit cytoplasmic maturation > regulatory GTPase *(EFL1) (1); Protein biosynthesis > ribosome biogenesis > large ribosomal subunit (LSU) > LSU processome > 60S ribosomal subunit cytoplasmic maturation > maturation factor *(Sdo1) (1); Protein biosynthesis > ribosome biogenesis > large ribosomal subunit (LSU) > LSU processome > 60S ribosomal subunit cytoplasmic maturation > maturation factor *(GDP1) (1); Protein biosynthesis > ribosome biogenesis > large ribosomal subunit (LSU) > LSU processome > 60S ribosomal subunit cytoplasmic maturation > ribosome assembly factor *(eIF6) (3)

Protein biosynthesis > ribosome biogenesis > large ribosomal subunit (LSU) > LSU processome > 60S ribosomal subunit cytoplasmic maturation > ribosome assembly GTPase *(LSG1) (1):
- Soltu.DM.11G024760

Protein biosynthesis > ribosome biogenesis > large ribosomal subunit (LSU) > LSU processome > 60S ribosomal subunit cytoplasmic maturation > maturation factor *(REIL) (2):
- Soltu.DM.08G002080
- Soltu.DM.12G003960

Protein biosynthesis > ribosome biogenesis > large ribosomal subunit (LSU) > LSU processome > 60S ribosomal subunit cytoplasmic maturation > maturation factor *(NSA2) (2):
- Soltu.DM.05G015360
- Soltu.DM.09G031580

Protein biosynthesis > ribosome biogenesis > large ribosomal subunit (LSU) > LSU processome > 60S ribosomal subunit cytoplasmic maturation > regulatory GTPase *(EFL1) (1):
- Soltu.DM.11G024630

Protein biosynthesis > ribosome biogenesis > large ribosomal subunit (LSU) > LSU processome > 60S ribosomal subunit cytoplasmic maturation > maturation factor *(Sdo1) (1):
Soltu.DM.04G025580

Protein biosynthesis > ribosome biogenesis > large ribosomal subunit (LSU) > LSU processome > 60S ribosomal subunit cytoplasmic maturation > maturation factor *(GDP1) (1):
Soltu.DM.08G028320

Protein biosynthesis > ribosome biogenesis > large ribosomal subunit (LSU) > LSU processome > 60S ribosomal subunit cytoplasmic maturation > ribosome assembly factor *(eIF6) (3):
Soltu.DM.02G005040 Soltu.DM.02G022310 Soltu.DM.12G027530
